Organism: Pseudomonas deceptionensis. Proteins placed by automatic annotation (unreviewed entries).

Sub-pathway: L-glutamate 5-semialdehyde from L-glutamate
Step 1 of 2: glutamate 5-kinase (EC 2.7.2.11). Genes: proB (SAMN04489800_1538, A0A1H5KFU2)
  L-glutamate + ATP = L-glutamyl 5-phosphate + ADP [RHEA:14877]
Step 2 of 2: glutamate-5-semialdehyde dehydrogenase (EC 1.2.1.41). Genes: proA (SAMN04489800_1425, A0A0J6JDU7)
  L-glutamate 5-semialdehyde + phosphate + NADP(+) = L-glutamyl 5-phosphate + NADPH + H(+) [RHEA:19541]

Sub-pathway: L-proline from L-glutamate 5-semialdehyde
Step 1 of 1: pyrroline-5-carboxylate reductase (EC 1.5.1.2). Genes: proC (SAMN04489800_1110, A0A0J6G8H9)
  L-proline + NADP(+) = (S)-1-pyrroline-5-carboxylate + NADPH + 2 H(+) [RHEA:14109]
  L-proline + NAD(+) = (S)-1-pyrroline-5-carboxylate + NADH + 2 H(+) [RHEA:14105]

Pathway: L-proline biosynthesis (amino-acid biosynthesis) in Pseudomonas deceptionensis.
